# Biotin metabolism - Sinomicrobium kalidii
KEGG pathway sinh00780
Organism: Sinomicrobium kalidii (Prokaryotes > Bacteria > Bacteroidota > Sinomicrobium)
Projected from a reference pathway through KEGG orthologs, so not all of it need apply to this organism.
Only part of this genome's gene assignments is listed here.
Class: Metabolism > Metabolism of cofactors and vitamins

Biotin (vitamin H or vitamin B7) is the essential cofactor of biotin-dependent carboxylases, such as pyruvate carboxylase and acetyl-CoA carboxylase. Mammals cannot synthesize biotin, while in bacteria, fungi, and plants it is synthesized from pimelate thioester through different pathways. In E. coli and many organisms, pimelate thioester is derived from malonyl-ACP. The pathway starts with the methylation to malonyl-ACP methyl ester, followed by the fatty acid chain elongation cycle to form pimeloyl-ACP methyl ester, which is then demethylated to form pimeloyl-ACP. Pimeloyl-ACP is converted to biotin through the final four steps in the biotin bicyclic ring assembly, which are conserved among biotin-producing organisms. In B. subtilis, biotin is derived from pimeloyl-ACP formed by oxidative cleavage of long-chain acyl-ACPs. Some bacteria synthesize biotin from pimeloyl-CoA derived from pimelate. Biotin is covalently attached to biotin-dependent carboxylase by biotin protein ligase, also known as holocarboxylase synthase in mammals, to form an active holocarboxylase. After degradation of the biotinylated carboxylase into biocytin, it is further degraded by biotinidase to release free biotin, which is recycled in holocarboxylase synthesis. Biotin is catabolized by beta-oxidation of the valeric acid side chain or oxidation of sulfur in the heterocyclic ring.

## Biotin biosynthesis, pimeloyl-ACP/CoA => biotin (module M00123, complete in this genome)
1. Pimeloyl-[acyl-carrier protein] => 8-Amino-7-oxononanoate. Reaction R10124.
2. New starting compound: Pimeloyl-CoA => 8-Amino-7-oxononanoate. Reaction R03210.
3. 8-Amino-7-oxononanoate => 7,8-Diaminononanoate. S-Adenosyl-L-methionine + 8-Amino-7-oxononanoate <=> S-Adenosyl-4-methylthio-2-oxobutanoate + 7,8-Diaminononanoate (R03231, EC 2.6.1.62). Catalysed by adenosylmethionine---8-amino-7-oxononanoate aminotransferase: bioA (LS482_07605).
4. 7,8-Diaminononanoate => Dethiobiotin. ATP + 7,8-Diaminononanoate + CO2 <=> ADP + Orthophosphate + Dethiobiotin (R03182, EC 6.3.3.3). Catalysed by dethiobiotin synthetase: bioD (LS482_07615).
5. Dethiobiotin => Biotin. Dethiobiotin + Sulfur donor + 2 S-Adenosyl-L-methionine + 2 e- + 2 H+ <=> Biotin + 2 L-Methionine + 2 5'-Deoxyadenosine (R01078, EC 2.8.1.6). Catalysed by biotin synthase: bioB (LS482_11110).

## Further reactions
Malonyl-[acp] methyl ester => 3-Ketoglutaryl-[acp] methyl ester. Malonyl-[acp] methyl ester + Malonyl-[acyl-carrier protein] <=> 3-Ketoglutaryl-[acp] methyl ester + CO2 + Acyl-carrier protein (R10115, EC 2.3.1.179). Catalysed by 3-oxoacyl-[acyl-carrier-protein] synthase II: fabF (LS482_07020).
3-Ketoglutaryl-[acp] methyl ester => 3-Hydroxyglutaryl-[acp] methyl ester. 3-Ketoglutaryl-[acp] methyl ester + NADPH + H+ <=> 3-Hydroxyglutaryl-[acp] methyl ester + NADP+ (R10116, EC 1.1.1.100). Catalysed by 3-oxoacyl-[acyl-carrier protein] reductase: LS482_06645.
Glutaryl-[acp] methyl ester => 3-Ketopimeloyl-[acp] methyl ester. Glutaryl-[acp] methyl ester + Malonyl-[acyl-carrier protein] <=> 3-Ketopimeloyl-[acp] methyl ester + CO2 + Acyl-carrier protein (R10119, EC 2.3.1.179). Catalysed by 3-oxoacyl-[acyl-carrier-protein] synthase II: fabF.
3-Ketopimeloyl-[acp] methyl ester => 3-Hydroxypimeloyl-[acp] methyl ester. 3-Ketopimeloyl-[acp] methyl ester + NADPH + H+ <=> 3-Hydroxypimeloyl-[acp] methyl ester + NADP+ (R10120, EC 1.1.1.100). Catalysed by 3-oxoacyl-[acyl-carrier protein] reductase: LS482_06645.
8-Amino-7-(carboxyamino)nonanoate => Dethiobiotin. 8-Amino-7-(carboxyamino)nonanoate + ATP <=> Dethiobiotin + ADP + Orthophosphate (R12934, EC 6.3.3.3). Catalysed by dethiobiotin synthetase: bioD.

## Modules complete in this genome
Biotin biosynthesis, pimeloyl-ACP/CoA => biotin (M00123)
